Organism: Crenothrix polyspora. Proteins placed by automatic annotation (unreviewed entries).

Sub-pathway: S-adenosylmethioninamine from S-adenosyl-L-methionine
Step 1 of 1: adenosylmethionine decarboxylase (EC 4.1.1.50). Genes: speD (CRENPOLYSF1_50155, A0A1R4HD54), speD (CRENPOLYSF2_40005, A0A1R4HES8)
  S-adenosyl-L-methionine + H(+) = S-adenosyl 3-(methylsulfanyl)propylamine + CO2 [RHEA:15981]

Pathway: S-adenosylmethioninamine biosynthesis (amine and polyamine biosynthesis) in Crenothrix polyspora.
